A KEGG organism pathway
Organism: Archaeoglobus fulgidus DSM 8774 (Prokaryotes > Archaea > Methanobacteriota > Archaeoglobus)
Derived from the reference map by orthology, which does not show that the pathway is active here.

[Reactions]
Phosphatidylserine => Phosphatidylethanolamine. Phosphatidylserine <=> Phosphatidylethanolamine + CO2 (R02055, EC 4.1.1.65). Catalysed by phosphatidylserine decarboxylase: AFULGI_00023130.
sn-Glycerol 3-phosphate <=> Glycerone phosphate. sn-Glycerol 3-phosphate + NAD+ <=> Glycerone phosphate + NADH + H+ (R00842, EC 1.1.1.94). Catalysed by glycerol-3-phosphate dehydrogenase (NAD(P)+): AFULGI_00009560.
Glycerone phosphate => sn-Glycerol 1-phosphate. sn-Glycerol 1-phosphate + NAD+ <=> Glycerone phosphate + NADH + H+ (R05679, EC 1.1.1.261). Catalysed by glycerol-1-phosphate dehydrogenase [NAD(P)+]: AFULGI_00019230.
sn-Glycerol 1-phosphate => 3-(O-Geranylgeranyl)-sn-glycerol 1-phosphate. Geranylgeranyl diphosphate + sn-Glycerol 1-phosphate <=> Diphosphate + 3-(O-Geranylgeranyl)-sn-glycerol 1-phosphate (R04158, EC 2.5.1.41). Catalysed by phosphoglycerol geranylgeranyltransferase: AFULGI_00004070.
3-(O-Geranylgeranyl)-sn-glycerol 1-phosphate => 2,3-Bis-(O-geranylgeranyl)-sn-glycerol 1-phosphate. Geranylgeranyl diphosphate + 3-(O-Geranylgeranyl)-sn-glycerol 1-phosphate <=> Diphosphate + 2,3-Bis-(O-geranylgeranyl)-sn-glycerol 1-phosphate (R04520, EC 2.5.1.42). Catalysed by geranylgeranylglycerol-phosphate geranylgeranyltransferase: AFULGI_00004080.
2,3-Bis-(O-geranylgeranyl)-sn-glycerol 1-phosphate => CDP-2,3-bis-(O-geranylgeranyl)-sn-glycerol. CTP + 2,3-Bis-(O-geranylgeranyl)-sn-glycerol 1-phosphate <=> Diphosphate + CDP-2,3-bis-(O-geranylgeranyl)-sn-glycerol (R08966, EC 2.7.7.67). Catalysed by CDP-2,3-bis-(O-geranylgeranyl)-sn-glycerol synthase: AFULGI_00019910.
CDP-2,3-bis-(O-geranylgeranyl)-sn-glycerol => 2,3-Bis-(O-geranylgeranyl)-sn-glycero-1-phospho-L-serine. CDP-2,3-bis-(O-geranylgeranyl)-sn-glycerol + L-Serine <=> CMP + 2,3-Bis-(O-geranylgeranyl)-sn-glycero-1-phospho-L-serine (R10255, EC 2.7.8.38). Catalysed by archaetidylserine synthase: AFULGI_00023120.
2,3-Bis-(O-geranylgeranyl)-sn-glycerol 1-phosphate => 2,3-Bis-(O-phytanyl)-sn-glycerol 1-phosphate. 2,3-Bis-(O-phytanyl)-sn-glycerol 1-phosphate + 8 NAD+ <=> 2,3-Bis-(O-geranylgeranyl)-sn-glycerol 1-phosphate + 8 NADH + 8 H+ (R10325, EC 1.3.1.101). Catalysed by digeranylgeranylglycerophospholipid reductase: AFULGI_00004710.
2,3-Bis-(O-geranylgeranyl)-sn-glycerol 1-phosphate => 2,3-Bis-(O-phytanyl)-sn-glycerol 1-phosphate. 2,3-Bis-(O-phytanyl)-sn-glycerol 1-phosphate + 8 NADP+ <=> 2,3-Bis-(O-geranylgeranyl)-sn-glycerol 1-phosphate + 8 NADPH + 8 H+ (R10326, EC 1.3.1.101). Catalysed by digeranylgeranylglycerophospholipid reductase: AFULGI_00004710.
2,3-Bis-(O-geranylgeranyl)-sn-glycerol 1-phosphate => 2,3-Bis-(O-phytanyl)-sn-glycerol 1-phosphate. 2,3-Bis-(O-phytanyl)-sn-glycerol 1-phosphate + Acceptor <=> 2,3-Bis-(O-geranylgeranyl)-sn-glycerol 1-phosphate + Reduced acceptor (R10331, EC 1.3.7.11). Catalysed by digeranylgeranylglycerophospholipid reductase: AFULGI_00004710.
Glycerone phosphate => sn-Glycerol 1-phosphate. sn-Glycerol 1-phosphate + NADP+ <=> Glycerone phosphate + NADPH + H+ (R05680, EC 1.1.1.261). Catalysed by glycerol-1-phosphate dehydrogenase [NAD(P)+]: AFULGI_00019230.
sn-Glycerol 3-phosphate <=> Glycerone phosphate. sn-Glycerol 3-phosphate + NADP+ <=> Glycerone phosphate + NADPH + H+ (R00844, EC 1.1.1.94). Catalysed by glycerol-3-phosphate dehydrogenase (NAD(P)+): AFULGI_00009560.
sn-Glycerol 3-phosphate <=> Glycerone phosphate. sn-Glycerol 3-phosphate + FAD <=> Glycerone phosphate + FADH2 (R00848, EC 1.1.5.3). Catalysed by glycerol-3-phosphate dehydrogenase: AFULGI_00014390.

Name of this pathway: Glycerophospholipid metabolism - Archaeoglobus fulgidus DSM 8774
KEGG pathway afg00564
Class: Metabolism > Lipid metabolism
